MapMan bin: Nutrient uptake > metal homeostasis > copper
Species: Calamus simplicifolius
Database: MapMan bin assignment (PLAZA 5.0)
Identifier: 25.4.3
Parent bin: Nutrient uptake > metal homeostasis
Child terms with annotated genes: Nutrient uptake > metal homeostasis > copper > regulation (3); Nutrient uptake > metal homeostasis > copper > uptake transport (13)

Nutrient uptake > metal homeostasis > copper > regulation (3):
CALSI_Maker00003032 CALSI_Maker00025644 CALSI_Maker00030744

Nutrient uptake > metal homeostasis > copper > uptake transport (13):
CALSI_Maker00000156 CALSI_Maker00001711 CALSI_Maker00008291 CALSI_Maker00008310 CALSI_Maker00008317 CALSI_Maker00011253 CALSI_Maker00012529 CALSI_Maker00013649 CALSI_Maker00019541 CALSI_Maker00034760 CALSI_Maker00039876 CALSI_Maker00043218 CALSI_Maker00043223
